Organism: Neosynechococcus sphagnicola sy1. Proteins placed by automatic annotation (unreviewed entries).

Sub-pathway: (S)-malate from fumarate
Step 1 of 1: fumarate hydratase (EC 4.2.1.2). Genes: fumC (DO97_17110, A0A098THX9)
  (S)-malate = fumarate + H2O [RHEA:12460]

Sub-pathway: isocitrate from oxaloacetate
Step 1 of 2: citrate synthase (unknown stereospecificity) (EC 2.3.3.16); citrate (Si)-synthase (EC 2.3.3.1). Genes: DO97_18545 (A0A098TMK1)
  oxaloacetate + acetyl-CoA + H2O = citrate + CoA + H(+) [RHEA:16845]

Pathway: tricarboxylic acid cycle (carbohydrate metabolism) in Neosynechococcus sphagnicola sy1.
